Limonene and pinene degradation in Schaalia meyeri
Subsystem of 52773.3 (emmamglass/Bacterial_Pathogens_GENRE_Database), a genome-scale metabolic model of Schaalia meyeri. It holds 4 reactions and 1 gene.
The model file names no subsystems; reactions are grouped by the subsystem or pathway that their identifiers have in BiGG, VMH, KEGG or MetaCyc, so a group may be only a fragment of its pathway.
Gene identifiers with a prefix, such as sok:D0B54_23345, appear to be sequence matches in KEGG and can belong to other species.

1. 4-isopropenyl-7-methyloxepan-2-one lactonohydrolase, EC 3.1.1.83
   (4S,7R)-4-Isopropenyl-7-methyl-2-oxo-oxepanone + H2O -> (3S)-6-Hydroxy-3-isopropenyl-heptanoate + H+  (cytosol)
   Genes: sok:D0B54_23345

2. Monoterpene Epsilon-Lactone Hydrolase, EC 3.1.1.83
   (3S,6S)-6-Isopropenyl-3-methyl-2-oxo-oxepanone -> (5S)-6-Hydroxy-5-isopropenyl-2-methylhexanoate  (cytosol)
   Genes: sok:D0B54_23345

3. Monoterpene Epsilon-Lactone Hydrolase, EC 3.1.1.83
   (4R,7R)-4-Isopropenyl-7-methyl-2-oxo-oxepanone -> (3R)-6-Hydroxy-3-isopropenyl-heptanoate  (cytosol)
   Genes: sok:D0B54_23345

4. Isopropenylmethyloxepan-2-One Lactonohydrolase, EC 3.1.1.83
   (3S,6R)-6-Isopropenyl-3-methyl-2-oxo-oxepanone -> (5R)-6-Hydroxy-5-isopropenyl-2-methylhexanoate  (cytosol)
   Genes: sok:D0B54_23345